One subsystem of egg_c (haecon-GEM), a genome-scale metabolic model of Haemonchus contortus: 36 reactions and 9 genes.

- docosanoyl-CoA + FAD → (2E)-docosenoyl-CoA + FADH2 in the mitochondria. MAR03107 (EC 1.3.8.7, 1.3.8.8, 1.3.8.9, 1.3.99.-), encoded by V3C99_007870 or V3C99_013637.
- (2E)-docosenoyl-CoA + H2O → 3-hydroxydocosanoyl-CoA in the mitochondria. MAR03108 (EC 4.2.1.17), encoded by V3C99_004001 and V3C99_005832 and V3C99_013974.
- 3-hydroxydocosanoyl-CoA + NAD+ → 3-oxodocosanoyl-CoA + H+ + NADH in the mitochondria. MAR03109 (EC 1.1.1.35, 1.1.1.211), encoded by V3C99_005832 and V3C99_009075 and V3C99_018939.
- 3-oxodocosanoyl-CoA + CoA → acetyl-CoA + eicosanoyl-CoA in the mitochondria. MAR03110 (EC 2.3.1.16, 1.1.1.211), encoded by V3C99_000507 and V3C99_002456 and V3C99_005832.
- eicosanoyl-CoA + FAD → (2E)-eicosenoyl-CoA + FADH2 in the mitochondria. MAR03111 (EC 1.3.8.7, 1.3.8.8, 1.3.8.9, 1.3.99.-), encoded by V3C99_007870 or V3C99_013637.
- (2E)-eicosenoyl-CoA + H2O → 3-hydroxyeicosanoyl-CoA in the mitochondria. MAR03112 (EC 4.2.1.17), encoded by V3C99_004001 and V3C99_005832 and V3C99_013974.
- 3-hydroxyeicosanoyl-CoA + NAD+ → 3-oxoeicosanoyl-CoA + H+ + NADH in the mitochondria. MAR03113 (EC 1.1.1.35, 1.1.1.211), encoded by V3C99_005832 and V3C99_009075 and V3C99_018939.
- 3-oxoeicosanoyl-CoA + CoA → acetyl-CoA + stearoyl-CoA in the mitochondria. MAR03114 (EC 2.3.1.16, 1.1.1.211), encoded by V3C99_000507 and V3C99_002456 and V3C99_005832.
- FAD + stearoyl-CoA → (2E)-octadecenoyl-CoA + FADH2 in the mitochondria. MAR03115 (EC 1.3.8.7, 1.3.8.8, 1.3.8.9, 1.3.99.-), encoded by V3C99_007870 or V3C99_013637.
- (2E)-octadecenoyl-CoA + H2O → 3-hydroxyoctadecanoyl-CoA in the mitochondria. MAR03116 (EC 4.2.1.17), encoded by V3C99_004001 and V3C99_005832 and V3C99_013974.
- 3-hydroxyoctadecanoyl-CoA + NAD+ → 3-oxooctadecanoyl-CoA + H+ + NADH in the mitochondria. MAR03117 (EC 1.1.1.35, 1.1.1.211), encoded by V3C99_005832 and V3C99_009075 and V3C99_018939.
- 3-oxooctadecanoyl-CoA + CoA → acetyl-CoA + palmitoyl-CoA in the mitochondria. MAR03118 (EC 2.3.1.16, 1.1.1.211), encoded by V3C99_000507 and V3C99_002456 and V3C99_005832.
- (2E)-hexadecenoyl-CoA + H2O → (S)-3-hydroxyhexadecanoyl-CoA in the mitochondria. (S)-3-Hydroxyhexadecanoyl-CoA hydro-lyase (EC 4.2.1.17), encoded by V3C99_004001 and V3C99_005832 and V3C99_013974.
- (S)-3-hydroxyhexadecanoyl-CoA + NAD+ → 3-oxopalmitoyl-CoA + H+ + NADH in the mitochondria. (S)-3-Hydroxyhexadecanoyl-CoA:NAD+ oxidoreductase (EC 1.1.1.35, 1.1.1.211), encoded by V3C99_005832 and V3C99_009075 and V3C99_018939.
- 3-oxopalmitoyl-CoA + CoA → acetyl-CoA + myristoyl-CoA in the mitochondria. myristoyl-CoA:acetylCoA C-myristoyltransferase (EC 2.3.1.16, 1.1.1.211), encoded by V3C99_000507 and V3C99_002456 and V3C99_005832.
- (2E)-tetradecenoyl-CoA + H2O → (S)-3-hydroxytetradecanoyl-CoA in the mitochondria. (S)-3-Hydroxytetradecanoyl-CoA hydro-lyase (EC 4.2.1.17), encoded by V3C99_004001 and V3C99_005832 and V3C99_013974.
- (S)-3-hydroxytetradecanoyl-CoA + NAD+ → 3-oxotetradecanoyl-CoA + H+ + NADH in the mitochondria. (S)-3-Hydroxytetradecanoyl-CoA:NAD+ oxidoreductase (EC 1.1.1.35, 1.1.1.211), encoded by V3C99_005832 and V3C99_009075 and V3C99_018939.
- 3-oxotetradecanoyl-CoA + CoA → acetyl-CoA + lauroyl-CoA in the mitochondria. Lauroyl-CoA:acetyl-CoA C-acyltransferase (EC 2.3.1.16, 1.1.1.211), encoded by V3C99_000507 and V3C99_002456 and V3C99_005832.
- (2E)-dodecenoyl-CoA + H2O → (S)-3-hydroxydodecanoyl-CoA in the mitochondria. (S)-3-Hydroxydodecanoyl-CoA hydro-lyase (EC 1.3.3.6, 4.2.1.17), encoded by V3C99_004001 and V3C99_005832 and V3C99_013974.
- (S)-3-hydroxydodecanoyl-CoA + NAD+ → 3-oxododecanoyl-CoA + H+ + NADH in the mitochondria. (S)-3-hydroxydodecanoyl-CoA:NAD+ oxidoreductase (EC 1.1.1.35, 1.1.1.211), encoded by V3C99_005832 and V3C99_009075 and V3C99_018939.
- 3-oxododecanoyl-CoA + CoA → acetyl-CoA + decanoyl-CoA in the mitochondria. Decanoyl-CoA:acetyl-CoA C-acyltransferase (EC 2.3.1.16, 1.1.1.211), encoded by V3C99_000507 and V3C99_002456 and V3C99_005832.
- (2E)-octenoyl-CoA + H2O → (S)-hydroxyoctanoyl-CoA in the mitochondria. (S)-Hydroxyoctanoyl-CoA hydro-lyase (EC 4.2.1.17), encoded by V3C99_004001 and V3C99_005832 and V3C99_013974.
- (S)-hydroxyoctanoyl-CoA + NAD+ → 3-oxooctanoyl-CoA + H+ + NADH in the mitochondria. (S)-hydroxyoctanoyl-CoA:NAD+ oxidoreductase (EC 1.1.1.35, 1.1.1.211), encoded by V3C99_005832 and V3C99_009075 and V3C99_018939.
- 3-oxooctanoyl-CoA + CoA → acetyl-CoA + hexanoyl-CoA in the mitochondria. Hexanoyl-CoA:acetyl-CoA C-acyltransferase (EC 2.3.1.16, 1.1.1.211), encoded by V3C99_000507 and V3C99_002456 and V3C99_005832.
- (7Z)-octadecenoyl-CoA + 8 CoA + 7 FAD + 8 H2O + 8 NAD+ → 9 acetyl-CoA + 7 FADH2 + 8 H+ + 8 NADH in the mitochondria. MAR03408 (EC 4.2.1.17, 1.1.1.35, 1.1.1.211, 1.3.8.7, 1.3.8.8, 1.3.8.9, 2.3.1.16), encoded by V3C99_000507 or V3C99_002456 or V3C99_004001 or V3C99_005832 or V3C99_007870 or V3C99_009075 or V3C99_013637 or V3C99_018939.
- 9-eicosenoyl-CoA + 9 CoA + 8 FAD + 9 H2O + 9 NAD+ → 10 acetyl-CoA + 8 FADH2 + 9 H+ + 9 NADH in the mitochondria. MAR03411 (EC 4.2.1.17, 1.1.1.35, 1.1.1.211, 1.3.8.7, 1.3.8.8, 1.3.8.9, 2.3.1.16), encoded by V3C99_000507 or V3C99_002456 or V3C99_004001 or V3C99_005832 or V3C99_007870 or V3C99_009075 or V3C99_013637 or V3C99_018939.
- (5Z,8Z,11Z)-eicosatrienoyl-CoA + 9 CoA + 6 FAD + 9 H2O + 9 NAD+ → 10 acetyl-CoA + 6 FADH2 + 9 H+ + 9 NADH in the mitochondria. MAR03414 (EC 4.2.1.17, 1.1.1.35, 1.1.1.211, 1.3.8.7, 1.3.8.8, 1.3.8.9, 2.3.1.16), encoded by V3C99_000507 or V3C99_002456 or V3C99_004001 or V3C99_005832 or V3C99_007870 or V3C99_009075 or V3C99_013637 or V3C99_018939.
- (11Z)-docosenoyl-CoA + 10 CoA + 9 FAD + 10 H2O + 10 NAD+ → 11 acetyl-CoA + 9 FADH2 + 10 H+ + 10 NADH in the mitochondria. MAR03416 (EC 4.2.1.17, 1.1.1.35, 1.1.1.211, 1.3.8.7, 1.3.8.8, 1.3.8.9, 2.3.1.16), encoded by V3C99_000507 or V3C99_002456 or V3C99_004001 or V3C99_005832 or V3C99_007870 or V3C99_009075 or V3C99_013637 or V3C99_018939.
- (4Z,7Z,10Z,13Z,16Z)-docosapentaenoyl-CoA + 10 CoA + 5 FAD + 10 H2O + 10 NAD+ → 11 acetyl-CoA + 5 FADH2 + 10 H+ + 10 NADH in the mitochondria. MAR03422, encoded by V3C99_000507 or V3C99_002456 or V3C99_004001 or V3C99_005832 or V3C99_007870 or V3C99_009075 or V3C99_013637 or V3C99_018939.
- (11Z,14Z)-eicosadienoyl-CoA + 9 CoA + 7 FAD + 9 H2O + 9 NAD+ → 10 acetyl-CoA + 7 FADH2 + 9 H+ + 9 NADH in the mitochondria. MAR03423 (EC 4.2.1.17, 1.1.1.35, 1.1.1.211, 1.3.8.7, 1.3.8.8, 1.3.8.9, 2.3.1.16), encoded by V3C99_000507 or V3C99_002456 or V3C99_004001 or V3C99_005832 or V3C99_007870 or V3C99_009075 or V3C99_013637 or V3C99_018939.
- (13Z,16Z)-docosadienoyl-CoA + 10 CoA + 8 FAD + 10 H2O + 10 NAD+ → 11 acetyl-CoA + 8 FADH2 + 10 H+ + 10 NADH in the mitochondria. MAR03424 (EC 4.2.1.17, 1.1.1.35, 1.1.1.211, 1.3.8.7, 1.3.8.8, 1.3.8.9, 2.3.1.16), encoded by V3C99_000507 or V3C99_002456 or V3C99_004001 or V3C99_005832 or V3C99_007870 or V3C99_009075 or V3C99_013637 or V3C99_018939.
- 10,13,16-docosatrienoyl-CoA + 10 CoA + 7 FAD + 10 H2O + 10 NAD+ → 11 acetyl-CoA + 7 FADH2 + 10 H+ + 10 NADH in the mitochondria. MAR03425 (EC 4.2.1.17, 1.1.1.35, 1.1.1.211, 1.3.8.7, 1.3.8.8, 1.3.8.9, 2.3.1.16), encoded by V3C99_000507 or V3C99_002456 or V3C99_004001 or V3C99_005832 or V3C99_007870 or V3C99_009075 or V3C99_013637 or V3C99_018939.
- (4Z,7Z,10Z,13Z,16Z,19Z)-docosahexaenoyl-CoA + 10 CoA + 4 FAD + 10 H2O + 10 NAD+ → 11 acetyl-CoA + 4 FADH2 + 10 H+ + 10 NADH in the mitochondria. MAR03430 (EC 4.2.1.17, 1.1.1.35, 1.1.1.211, 1.3.8.7, 1.3.8.8, 1.3.8.9, 2.3.1.16), encoded by V3C99_000507 or V3C99_002456 or V3C99_004001 or V3C99_005832 or V3C99_007870 or V3C99_009075 or V3C99_013637 or V3C99_018939.
- (11Z,14Z,17Z)-eicosatrienoyl-CoA + 9 CoA + 6 FAD + 9 H2O + 9 NAD+ → 10 acetyl-CoA + 6 FADH2 + 9 H+ + 9 NADH in the mitochondria. MAR03431 (EC 4.2.1.17, 1.1.1.35, 1.1.1.211, 1.3.8.7, 1.3.8.8, 1.3.8.9, 2.3.1.16), encoded by V3C99_000507 or V3C99_002456 or V3C99_004001 or V3C99_005832 or V3C99_007870 or V3C99_009075 or V3C99_013637 or V3C99_018939.
- 13,16,19-docosatrienoyl-CoA + 10 CoA + 7 FAD + 10 H2O + 10 NAD+ → 11 acetyl-CoA + 7 FADH2 + 10 H+ + 10 NADH in the mitochondria. MAR03432 (EC 4.2.1.17, 1.1.1.35, 1.1.1.211, 1.3.8.7, 1.3.8.8, 1.3.8.9, 2.3.1.16), encoded by V3C99_000507 or V3C99_002456 or V3C99_004001 or V3C99_005832 or V3C99_007870 or V3C99_009075 or V3C99_013637 or V3C99_018939.
- 10,13,16,19-docosatetraenoyl-CoA + 10 CoA + 6 FAD + 10 H2O + 10 NAD+ → 11 acetyl-CoA + 6 FADH2 + 10 H+ + 10 NADH in the mitochondria. MAR03433 (EC 4.2.1.17, 1.1.1.35, 1.1.1.211, 1.3.8.7, 1.3.8.8, 1.3.8.9, 2.3.1.16), encoded by V3C99_000507 or V3C99_002456 or V3C99_004001 or V3C99_005832 or V3C99_007870 or V3C99_009075 or V3C99_013637 or V3C99_018939.

Subsystem: Beta oxidation of even-chain fatty acids (mitochondrial)